Organism: Pisum sativum
Source: MapMan bin assignment (PLAZA 5.0)

Genes assigned to this bin (7):
Psat0s1030g0080, Psat4g006600, Psat4g137280, Psat5g239200, Psat5g264040, Psat7g192720, Psat7g198560

MapMan bin: Cell wall organisation > hemicellulose > arabinogalactan > biosynthesis > beta-1,3-galactosyltransferase
Identifier: 21.2.5.1.1
Parent bin: Cell wall organisation > hemicellulose > arabinogalactan > biosynthesis
